Organism: Staphylococcus haemolyticus JCSC1435, genome GCF_000009865.1 (Bacilli); 33 of 33 orthologous groups of one pathway present.

- RplA, Ribosomal protein L1 (COG0081): SH_RS11895 (WP_011276724.1, 231 aa)
- RplB, Ribosomal protein L2 (COG0090): SH_RS03760 (WP_011275128.1, 277 aa)
- RplC, Ribosomal protein L3 (COG0087): SH_RS03745 (WP_011275125.1, 220 aa)
- RplD, Ribosomal protein L4 (COG0088): SH_RS03750 (WP_011275126.1, 207 aa)
- RplE, Ribosomal protein L5 (COG0094): SH_RS03805 (WP_011275133.1, 179 aa)
- RplF, Ribosomal protein L6P/L9E (COG0097): SH_RS03820 (WP_011275135.1, 178 aa)
- RplI, Ribosomal protein L9 (COG0359): SH_RS00070 (WP_011274372.1, 148 aa)
- RplJ, Ribosomal protein L10 (COG0244): SH_RS11885 (WP_011276721.1, 166 aa)
- RplK, Ribosomal protein L11 (COG0080): SH_RS11900 (WP_001832298.1, 140 aa)
- RplL, Ribosomal protein L7/L12 (COG0222): SH_RS11880 (WP_011276720.1, 122 aa)
- RplM, Ribosomal protein L13 (COG0102): SH_RS03910 (WP_011275149.1, 145 aa)
- RplN, Ribosomal protein L14 (COG0093): SH_RS03795 (WP_002466492.1, 122 aa)
- RplO, Ribosomal protein L15 (COG0200): SH_RS03840 (WP_011275139.1, 146 aa)
- RplP, Ribosomal protein L16/L10AE (COG0197): SH_RS03780 (WP_002432945.1, 144 aa)
- RplQ, Ribosomal protein L17 (COG0203): SH_RS03880 (WP_011275144.1, 123 aa)
- RplR, Ribosomal protein L18 (COG0256): SH_RS03825 (WP_011275136.1, 120 aa)
- RplS, Ribosomal protein L19 (COG0335): SH_RS08150 (WP_011275959.1, 116 aa)
- RplT, Ribosomal protein L20 (COG0292): SH_RS06095 (WP_011275545.1, 118 aa)
- RplU, Ribosomal protein L21 (COG0261): SH_RS06215 (WP_011275571.1, 102 aa)
- RplV, Ribosomal protein L22 (COG0091): SH_RS03770 (WP_001829734.1, 117 aa)
- RplW, Ribosomal protein L23 (COG0089): SH_RS03755 (WP_011275127.1, 91 aa)
- RplX, Ribosomal protein L24 (COG0198): SH_RS03800 (WP_011275132.1, 105 aa)
- RplY, Ribosomal protein L25 (general stress protein Ctc) (COG1825): SH_RS12155 (WP_011276760.1, 221 aa)
- RpmA, Ribosomal protein L27 (COG0211): SH_RS06225 (WP_011275573.1, 94 aa)
- RpmB, Ribosomal protein L28 (COG0227): SH_RS08240 (WP_011275976.1, 62 aa)
- RpmC, Ribosomal protein L29 (COG0255): SH_RS03785 (WP_011275130.1, 69 aa)
- RpmD, Ribosomal protein L30/L7E (COG1841): SH_RS03835 (WP_011275138.1, 59 aa)
- RpmE, Ribosomal protein L31 (COG0254): SH_RS04325 (WP_011275226.1, 85 aa)
- RpmF, Ribosomal protein L32 (COG0333): SH_RS08900 (WP_002435373.1, 57 aa)
- RpmG, Ribosomal protein L33 (COG0267): SH_RS06660 (WP_011275661.1, 49 aa)
- RpmH, Ribosomal protein L34 (COG0230): SH_RS12950 (WP_000240855.1, 45 aa)
- RpmI, Ribosomal protein L35 (COG0291): SH_RS06090 (WP_002448990.1, 66 aa)
- RpmJ, Ribosomal protein L36 (COG0257): SH_RS03860 (WP_001829709.1, 37 aa)

Pathway or system: Ribosome 50S subunit.
